One subsystem of EMBL GEMs Thermoanaerobacterium xylanolyticum LX 11, a genome-scale metabolic model of Thermoanaerobacterium xylanolyticum LX 11: 93 reactions and 36 genes.
The model file names no subsystems; reactions are grouped by the subsystem or pathway that their identifiers have in BiGG, VMH, KEGG or MetaCyc, so a group may be only a fragment of its pathway.

reaction | equation | compartment | EC | gene rule | PMID
2',3'-cyclic-nucleotide phosphodiesterase (UMP) (periplasm) | 2',3'-Cyclic UMP + H2O -> 3'-UMP + H+ | periplasm | 3.1.4.16 | WP_013788741.1 | -
3'-nucleotidase (UMP) (periplasm) | 3'-UMP + H2O -> Phosphate + Uridine | periplasm | 3.1.3.6 | WP_013788741.1 | -
2',3'-cyclic-nucleotide phosphodiesterase (CMP) (periplasm) | 2',3'-Cyclic CMP + H2O -> 3'-cmp + H+ | periplasm | 3.1.4.16 | WP_013788741.1 | -
3'-nucleotidase (CMP) (periplasm) | 3'-cmp + H2O -> Cytidine + Phosphate | periplasm | 3.1.3.6 | WP_013788741.1 | -
2',3'-cyclic-nucleotide phosphodiesterase (AMP) (periplasm) | 2',3'-Cyclic AMP + H2O -> 3'-AMP + H+ | periplasm | 3.1.4.16 | WP_013788741.1 | -
3'-nucleotidase (AMP) (periplasm) | 3'-AMP + H2O -> Adenosine + Phosphate | periplasm | 3.1.3.6 | WP_013788741.1 | -
2',3'-cyclic-nucleotide phosphodiesterase (GMP) (periplasm) | 2',3'-Cyclic GMP + H2O -> 3'-GMP + H+ | periplasm | 3.1.4.16 | WP_013788741.1 | -
3'-nucleotidase (GMP) (periplasm) | 3'-GMP + H2O -> Guanosine + Phosphate | periplasm | 3.1.3.6 | WP_013788741.1 | -
Adenylate kinase | AMP + ATP <-> 2 ADP | cytosol | 2.7.4.3 | WP_013787167.1 | -
Adentylate kinase (GTP) | AMP + GTP <-> ADP + GDP | cytosol | 2.7.4.4 | WP_013787167.1 | -
ATP amine hydrolysis (spontaneous) | ATP + H+ + H2O -> ITP + Ammonium | cytosol | 3.5.4.18 | none (spontaneous) | -
Adentylate kinase (ITP) | AMP + ITP <-> ADP + IDP | cytosol | - | WP_013787167.1 | -
Nucleoside-triphosphatase (ITP) | H2O + ITP -> H+ + IDP + Phosphate | cytosol | 3.6.1.5 | WP_013788158.1 | -
Nucleoside triphosphate pyrophosphorylase (itp) | H2O + ITP -> H+ + IMP + Diphosphate | cytosol | 3.6.1.8 | WP_013787039.1 | -
Cytosine deaminase | Cytosine + H+ + H2O -> Ammonium + Uracil | cytosol | 3.5.4.1 | WP_041592155.1 | -
Deoxyuridine phosphorylase | Deoxyuridine + Phosphate <-> 2-Deoxy-D-ribose 1-phosphate + Uracil | cytosol | 2.4.2.4 | WP_013788681.1 | -
Purine-nucleoside phosphorylase (Deoxyadenosine) | Deoxyadenosine + Phosphate <-> 2-Deoxy-D-ribose 1-phosphate + Adenine | cytosol | 2.4.2.1 | WP_013787616.1 | -
Purine-nucleoside phosphorylase (Deoxyguanosine) | Deoxyguanosine + Phosphate <-> 2-Deoxy-D-ribose 1-phosphate + Guanine | cytosol | 2.4.2.4 | WP_013787616.1 | -
Purine-nucleoside phosphorylase (Deoxyinosine) | Deoxyinosine + Phosphate <-> 2-Deoxy-D-ribose 1-phosphate + Hypoxanthine | cytosol | 2.4.2.4 | WP_013787616.1 | -
Thymidine phosphorylase | Phosphate + Thymidine <-> 2-Deoxy-D-ribose 1-phosphate + Thymine | cytosol | 2.4.2.4 | WP_013788681.1 | -
Hypoxanthine phosphoribosyltransferase (Hypoxanthine) | Hypoxanthine + 5-Phospho-alpha-D-ribose 1-diphosphate -> IMP + Diphosphate | cytosol | 2.4.2.8 | WP_013787074.1 | -
Purine-nucleoside phosphorylase (Inosine) | Inosine + Phosphate <-> Hypoxanthine + Alpha-D-Ribose 1-phosphate | cytosol | 2.4.2.15 | WP_013787616.1 | -
Purine-nucleoside phosphorylase (Adenosine) | Adenosine + Phosphate <-> Adenine + Alpha-D-Ribose 1-phosphate | cytosol | 2.4.2.1 | WP_013787616.1 | -
Adenine phosphoribosyltransferase | Adenine + 5-Phospho-alpha-D-ribose 1-diphosphate -> AMP + Diphosphate | cytosol | 2.4.2.8 | WP_013788190.1 | -
Purine-nucleoside phosphorylase (Guanosine) | Guanosine + Phosphate <-> Guanine + Alpha-D-Ribose 1-phosphate | cytosol | 2.4.2.15 | WP_013787616.1 | -
Guanine phosphoribosyltransferase | Guanine + 5-Phospho-alpha-D-ribose 1-diphosphate -> GMP + Diphosphate | cytosol | 2.4.2.8 | WP_013787074.1 or WP_013788190.1 | -
Guanylate kinase (GMP:ATP) | ATP + GMP <-> ADP + GDP | cytosol | 2.7.4.8 | WP_041592087.1 | -
5'-nucleotidase (GMP) | GMP + H2O -> Guanosine + Phosphate | cytosol | 3.1.3.5 | WP_013788741.1 | -
Purine-nucleoside phosphorylase (Xanthosine) | Phosphate + Xanthosine <-> Alpha-D-Ribose 1-phosphate + Xanthine | cytosol | 2.4.2.1 | WP_013787616.1 | -
Pyrimidine-nucleoside phosphorylase (uracil) | Phosphate + Uridine <-> Alpha-D-Ribose 1-phosphate + Uracil | cytosol | 2.4.2.3 | WP_013788681.1 | -
Uracil phosphoribosyltransferase | 5-Phospho-alpha-D-ribose 1-diphosphate + Uracil -> Diphosphate + UMP | cytosol | 2.4.2.9 | WP_013788926.1 or WP_041592228.1 | -
5'-nucleotidase (UMP) | H2O + UMP -> Phosphate + Uridine | cytosol | 3.1.3.5 | WP_013788741.1 | -
Uridine kinase  ATPUridine | ATP + Uridine -> ADP + H+ + UMP | cytosol | 2.7.1.48 | WP_013787588.1 | -
UMP kinase | ATP + UMP <-> ADP + UDP | cytosol | 2.7.4.4 | WP_013788011.1 or WP_013788074.1 | -
Uridine kinase (GTP:Uridine) | GTP + Uridine -> GDP + H+ + UMP | cytosol | 2.7.1.48 | WP_013787588.1 | -
Xanthine phosphoribosyltransferase | 5-Phospho-alpha-D-ribose 1-diphosphate + Xanthine -> Diphosphate + Xanthosine 5'-phosphate | cytosol | 2.4.2.8 | WP_013786965.1 | -
5'-nucleotidase (XMP) | H2O + Xanthosine 5'-phosphate -> Phosphate + Xanthosine | cytosol | 3.1.3.5 | WP_013788741.1 | -
Cytidylate kinase (CMP) | ATP + CMP <-> ADP + CDP | cytosol | 2.7.4.25 | WP_013788011.1 | -
Nucleoside-diphosphate kinase (ATP:CDP) | ATP + CDP <-> ADP + CTP | cytosol | 2.7.4.6 | WP_013788460.1 | -
Nucleoside-triphosphatase (CTP) | CTP + H2O -> CDP + H+ + Phosphate | cytosol | 3.6.1.5 | WP_013788158.1 | -
Ribonucleoside-diphosphate reductase (CDP) | CDP + Reduced thioredoxin -> DCDP + H2O + Oxidized thioredoxin | cytosol | 1.17.4.1 | WP_013787104.1 or WP_013787902.1 | -
Cytidylate kinase (dCMP) | ATP + DCMP <-> ADP + DCDP | cytosol | 2.7.4.25 | WP_013788011.1 | -
Nucleoside-diphosphate kinase (ATP:dCDP) | ATP + DCDP <-> ADP + DCTP | cytosol | 2.7.4.6 | WP_013788460.1 | -
Nucleoside triphosphate pyrophosphorylase (dctp) | DCTP + H2O -> DCMP + H+ + Diphosphate | cytosol | 3.6.1.65 | WP_013787039.1 or WP_013789122.1 | -
5'-nucleotidase (dCMP) | DCMP + H2O -> Deoxycytidine + Phosphate | cytosol | 3.1.3.89 | WP_013788741.1 | -
Deoxycytidine deaminase | Deoxycytidine + H+ + H2O -> Deoxyuridine + Ammonium | cytosol | 3.5.4.5 | WP_013788683.1 | -
Deoxyuridine kinase (ATP:Deoxyuridine) | ATP + Deoxyuridine -> ADP + DUMP + H+ | cytosol | 2.7.1.21 | WP_041592139.1 | -
5'-nucleotidase (dUMP) | DUMP + H2O -> Deoxyuridine + Phosphate | cytosol | 3.1.3.89 | WP_013788741.1 | -
Thymidylate synthase | DUMP + 5,10-Methylenetetrahydrofolate -> 7,8-Dihydrofolate + DTMP | cytosol | 2.1.1.45 | WP_013787182.1 | -
DTMP kinase | ATP + DTMP <-> ADP + DTDP | cytosol | 2.7.4.9 | WP_013786899.1 | -
Nucleoside-diphosphate kinase (ATP:dTDP) | ATP + DTDP <-> ADP + DTTP | cytosol | 2.7.4.6 | WP_013788460.1 | -
Nucleoside triphosphate pyrophosphorylase (dttp) | DTTP + H2O -> DTMP + H+ + Diphosphate | cytosol | 3.6.1.19 | WP_013787039.1 | -
5'-nucleotidase (dTMP) | DTMP + H2O -> Phosphate + Thymidine | cytosol | 3.1.3.89 | WP_013788741.1 | -
Thymidine kinase (ATP:thymidine) | ATP + Thymidine -> ADP + DTMP + H+ | cytosol | 2.7.1.21 | WP_041592139.1 | -
Uridylate kinase (dUMP) | ATP + DUMP <-> ADP + DUDP | cytosol | 2.7.4.9 | WP_013786899.1 or WP_013788011.1 or WP_013788074.1 | -
Nucleoside-diphosphate kinase (ATP:dUDP) | ATP + DUDP <-> ADP + DUTP | cytosol | 2.7.4.6 | WP_013788460.1 | -
DUTP diphosphatase | DUTP + H2O -> DUMP + H+ + Diphosphate | cytosol | 3.6.1.23 | WP_013788051.1 | -
Nucleoside triphosphate pyrophosphorylase (ctp) | CTP + H2O -> CMP + H+ + Diphosphate | cytosol | 3.6.1.8 | WP_013787039.1 or WP_013789122.1 | -
Ribonucleoside triphosphate reductase  CTP | CTP + Reduced thioredoxin -> DCTP + H2O + Oxidized thioredoxin | cytosol | 1.17.4.2 | WP_041592214.1 | -
Diguanylate cyclase | 2 GTP -> 2 Diphosphate + Cyclic diguanosine monophosphate | cytosol | - | WP_013786860.1 or WP_013787105.1 or WP_013787777.1 or WP_013787903.1 or WP_041592039.1 | -
GTP amine hydrolysis (spontaneous) | GTP + H+ + H2O -> Ammonium + XTP | cytosol | - | none (spontaneous) | -
Nucleoside triphosphate pyrophosphorylase (xtp) | H2O + XTP -> H+ + Diphosphate + Xanthosine 5'-phosphate | cytosol | 3.6.1.66 | WP_013787538.1 | -
Linear diguanylate phosphodiesterase | H2O + 5-Phosphoguanylyl(3->5)guanosine -> 2 GMP + H+ | cytosol | - | - | -
Nucleoside-diphosphate kinase (ATP:GDP) | ATP + GDP <-> ADP + GTP | cytosol | 2.7.4.6 | WP_013788460.1 | -
Nucleoside-diphosphate kinase (ATP:UDP) | ATP + UDP <-> ADP + UTP | cytosol | 2.7.4.6 | WP_013788460.1 | -
Nucleoside triphosphate pyrophosphorylase (utp) | H2O + UTP -> H+ + Diphosphate + UMP | cytosol | 3.6.1.8 | WP_013787039.1 | -
Ribonucleoside triphosphate reductase  UTP | Reduced thioredoxin + UTP -> DUTP + H2O + Oxidized thioredoxin | cytosol | 1.17.4.2 | WP_041592214.1 | -
Nicotinate-nucleotide adenylyltransferase | ATP + H+ + Nicotinate D-ribonucleotide <-> Deamino-NAD+ + Diphosphate | cytosol | 2.7.7.18 | WP_013788324.1 or WP_013789122.1 | -
5'-nucleotidase (CMP) | CMP + H2O -> Cytidine + Phosphate | cytosol | 3.1.3.91 | WP_013788006.1 or WP_013788741.1 | -
Cytidine deaminase | Cytidine + H+ + H2O -> Ammonium + Uridine | cytosol | 3.5.4.5 | WP_013788683.1 | -
Cytidine kinase (GTP) | Cytidine + GTP -> CMP + GDP + H+ | cytosol | 2.7.1.48 | WP_013787588.1 | -
5'-nucleotidase (AMP) | AMP + H2O -> Adenosine + Phosphate | cytosol | 3.1.3.5 | WP_013788006.1 or WP_013788741.1 | -
Adenosine kinase | Adenosine + ATP -> ADP + AMP + H+ | cytosol | 2.7.1.74 | WP_013787167.1 | -
Nucleoside-triphosphatase (GTP) | GTP + H2O -> GDP + H+ + Phosphate | cytosol | 3.6.5.6 | WP_013788158.1 | -
Nucleoside triphosphate pyrophosphorylase (gtp) | GTP + H2O -> GMP + H+ + Diphosphate | cytosol | 3.6.1.8 | WP_013787039.1 | -
Nucleoside triphosphate pyrophosphorylase (atp) | ATP + H2O -> AMP + H+ + Diphosphate | cytosol | 3.6.1.8 | WP_013787039.1 | -
Ribonucleoside-diphosphate reductase (ADP) | ADP + Reduced thioredoxin -> DADP + H2O + Oxidized thioredoxin | cytosol | 1.17.4.1 | WP_013787104.1 or WP_013787902.1 | -
Deoxyadenylate kinase | ATP + DAMP <-> ADP + DADP | cytosol | 2.7.4.3 | WP_013786914.1 or WP_013787167.1 | -
Nucleoside-diphosphate kinase (ATP:dADP) | ATP + DADP <-> ADP + DATP | cytosol | 2.7.4.6 | WP_013788460.1 | -
DATP amine hydrolysis (spontaneous) | DATP + H+ + H2O -> DITP + Ammonium | cytosol | - | none (spontaneous) | -
Nucleoside triphosphate pyrophosphorylase (ditp) | DITP + H2O -> DIMP + H+ + Diphosphate | cytosol | 3.6.1.66 | WP_013787039.1 or WP_013787538.1 | -
5'-nucleotidase (dIMP) | DIMP + H2O -> Deoxyinosine + Phosphate | cytosol | - | - | -
Nucleoside triphosphate pyrophosphorylase (datp) | DATP + H2O -> DAMP + H+ + Diphosphate | cytosol | 3.6.1.19 | WP_013787039.1 | -
5'-nucleotidase (dAMP) | DAMP + H2O -> Deoxyadenosine + Phosphate | cytosol | 3.1.3.89 | WP_013788741.1 | -
Ribonucleoside-diphosphate reductase (GDP) | GDP + Reduced thioredoxin -> DGDP + H2O + Oxidized thioredoxin | cytosol | 1.17.4.1 | WP_013787104.1 or WP_013787902.1 | -
Deoxyguanylate kinase (dGMP:ATP) | ATP + DGMP <-> ADP + DGDP | cytosol | 2.7.4.8 | WP_041592087.1 | -
Nucleoside-diphosphate kinase (ATP:dGDP) | ATP + DGDP <-> ADP + DGTP | cytosol | 2.7.4.6 | WP_013788460.1 | -
Nucleoside triphosphate pyrophosphorylase (dgtp) | DGTP + H2O -> DGMP + H+ + Diphosphate | cytosol | 3.6.1.19 | WP_013787039.1 | -
5'-nucleotidase (dGMP) | DGMP + H2O -> Deoxyguanosine + Phosphate | cytosol | 3.1.3.89 | WP_013788741.1 | -
Nucleoside triphosphate tripolyhydrolase | DGTP + H2O -> Deoxyguanosine + Inorganic triphosphate | cytosol | 3.1.5.1 | WP_013787610.1 | -
Ribonucleoside-diphosphate reductase (UDP) | Reduced thioredoxin + UDP -> DUDP + H2O + Oxidized thioredoxin | cytosol | 1.17.4.1 | WP_013787104.1 or WP_013787902.1 | -
Ribonucleoside triphosphate reductase  ATP | ATP + Reduced thioredoxin -> DATP + H2O + Oxidized thioredoxin | cytosol | 1.17.4.2 | WP_041592214.1 | -
Ribonucleoside triphosphate reductase  GTP | GTP + Reduced thioredoxin -> DGTP + H2O + Oxidized thioredoxin | cytosol | 1.17.4.2 | WP_041592214.1 | -

Genes: WP_013788741.1, WP_013787167.1, WP_013788190.1, WP_041592155.1, WP_013788683.1, WP_013787588.1, WP_013788011.1, WP_013786914.1, WP_041592087.1, WP_013786860.1, WP_013787105.1, WP_013787777.1, WP_013787903.1, WP_041592039.1, WP_013786899.1, WP_041592139.1, WP_013788681.1, WP_013788051.1, WP_013787074.1, WP_013788460.1, WP_013788324.1, WP_013789122.1, WP_013788006.1, WP_013788158.1, WP_013787039.1, WP_013787538.1, WP_013787610.1, WP_013787616.1, WP_013787104.1, WP_013787902.1, WP_041592214.1, WP_013787182.1, WP_013788074.1, WP_013788926.1, WP_041592228.1, WP_013786965.1

Subsystem: Nucleotide Salvage Pathway